Organism: Punica granatum
Source: MapMan bin assignment (PLAZA 5.0)

Genes assigned to this bin (1):
- PGR004G1100

MapMan bin: Cell cycle organisation > mitosis and meiosis > chromosome segregation > centromere assembly and maintenance > chromosome passenger complex (CPC) > component BORR
Identifier: 13.3.2.2.1.3
Parent bin: Cell cycle organisation > mitosis and meiosis > chromosome segregation > centromere assembly and maintenance > chromosome passenger complex (CPC)
